Organism: Brassica napus
Source: MapMan bin assignment (PLAZA 5.0)

Factor (2):
C08p00330, A08p37530

Factor (2):
A09p58650, C08p41940

Factor (2):
A01p27150, C01p34560

Stabilizing factor (2):
C06p45640, A07p37760

Factor (4):
A02p11620, A08p14120, C02p19390, C03p81700

Factor (2):
C04p41160, A04p07500

Chaperone-like factor (1):
A05p30420

Factor (4):
A02p01390, A10p25670, C02p05630, C09p64740

Factor (4):
A01p02950, C01p03300, C03p80880, A08p21710

PsbA-translation activator (2):
A06p12690, C05p14990

Factor (2):
C03p18980, A03p16110

PsbJ/psbN-translation activator (2):
A03p06560, C03p07580

Factor (4):
C06p23090, BNapus_Darmor_BZH_scaffold_57p00030, C06p22900, BNapus_Darmor_BZH_scaffold_253p00290

Thioredoxin (11):
A07p05200, C09p02890, A09p68260, A03p30370, C05p51810, A05p34050, A04p12840, C08p52700, A09p02810, C07p08310, C03p36670

LHCII-stabilizing factor (8):
A02p30860, A03p50540, A06p45280, A09p22860, C02p48420, C07p30810, C07p48870, C09p29440

Membrane fusion protein (2):
A02p13120 C02p21260

Thylakoid biogenesis factor (2):
C09p09060, A09p08010

Protein-folding catalyst (2):
A04p01650, C04p32200

Factor (2):
A07p39070, C06p47280

Factor (4):
C02p19650, A03p15670, A02p11810, C03p18310

Factor (3):
C09p07860, A03p46390, C07p44410

Factor (3):
A05p34340, C01p49420, C05p52120

HCF244-OHP factor complex (10):
A03p00540, A05p24090, A05p39650, A08p08390, A08p16240, A09p32470, C03p00800, C03p84930, C05p58690, C06p12090

Regulatory protein (4):
A08p37300, A10p02120, C05p02030, C08p00700

Regulatory protein (4):
A03p58340 A01p09280 C01p10860 C07p56360

MapMan bin: Photosynthesis > photophosphorylation > photosystem II > assembly
Identifier: 1.1.1.3
Parent bin: Photosynthesis > photophosphorylation > photosystem II
Child terms with annotated genes: Photosynthesis > photophosphorylation > photosystem II > assembly > assembly factor (LPA1) (2); Photosynthesis > photophosphorylation > photosystem II > assembly > assembly factor (Psb29) (2); Photosynthesis > photophosphorylation > photosystem II > assembly > assembly factor (Psb32) (2); Photosynthesis > photophosphorylation > photosystem II > assembly > stabilizing factor (Psb33) (2); Photosynthesis > photophosphorylation > photosystem II > assembly > assembly factor (PAM68) (4); Photosynthesis > photophosphorylation > photosystem II > assembly > assembly factor (RBD1) (2); Photosynthesis > photophosphorylation > photosystem II > assembly > chaperone-like assembly factor (SCO2/CYO1) (1); Photosynthesis > photophosphorylation > photosystem II > assembly > assembly factor (TerC) (4); Photosynthesis > photophosphorylation > photosystem II > assembly > assembly factor (LTO1) (4); Photosynthesis > photophosphorylation > photosystem II > assembly > psbA-translation activator (HCF173) (2); Photosynthesis > photophosphorylation > photosystem II > assembly > assembly factor (LPA2) (2); Photosynthesis > photophosphorylation > photosystem II > assembly > psbJ/psbN-translation activator (LPE1) (2); Photosynthesis > photophosphorylation > photosystem II > assembly > assembly factor (PsbN) (4); Photosynthesis > photophosphorylation > photosystem II > assembly > thioredoxin (TRX-M) (11); Photosynthesis > photophosphorylation > photosystem II > assembly > LHCII-stabilizing factor  (SEP3) (8); Photosynthesis > photophosphorylation > photosystem II > assembly > membrane fusion protein (VIPP) (2); Photosynthesis > photophosphorylation > photosystem II > assembly > thylakoid biogenesis factor (CPSFL1) (2); Photosynthesis > photophosphorylation > photosystem II > assembly > protein-folding catalyst (FKBP20-2) (2); Photosynthesis > photophosphorylation > photosystem II > assembly > assembly factor (LPA3) (2); Photosynthesis > photophosphorylation > photosystem II > assembly > assembly factor (HCF106) (4); Photosynthesis > photophosphorylation > photosystem II > assembly > assembly factor (HCF136) (3); Photosynthesis > photophosphorylation > photosystem II > assembly > assembly factor (HCF243) (3); Photosynthesis > photophosphorylation > photosystem II > assembly > HCF244-OHP assembly factor complex (10); Photosynthesis > photophosphorylation > photosystem II > assembly > regulatory protein (Psb27) (4); Photosynthesis > photophosphorylation > photosystem II > assembly > regulatory protein (Psb28) (4)
